Fatty acid biosynthesis in Novosphingobium sediminis

Class: Lipid metabolism. Proteins placed by automatic annotation (unreviewed entries).

Member: enoyl-[acyl-carrier-protein] reductase (NADH) (EC 1.3.1.9). Genes: fabI1 (NSE01_20340, A0A512AKH8)
  a 2,3-saturated acyl-[ACP] + NAD(+) = a (2E)-enoyl-[ACP] + NADH + H(+) [RHEA:10240]
Member: beta-ketoacyl-[acyl-carrier-protein] synthase III (EC 2.3.1.180). Genes: fabH2 (NSE01_17370, A0A512AJN8)
  malonyl-[ACP] + acetyl-CoA + H(+) = 3-oxobutanoyl-[ACP] + CO2 + CoA [RHEA:12080]
Member: 3-oxoacyl-[acyl-carrier-protein] reductase (EC 1.1.1.100). Genes: NSE01_17530 (A0A512AJR1)
  a (3R)-hydroxyacyl-[ACP] + NADP(+) = a 3-oxoacyl-[ACP] + NADPH + H(+) [RHEA:17397]
Member: beta-ketoacyl-[acyl-carrier-protein] synthase I (EC 2.3.1.41); beta-ketoacyl-[acyl-carrier-protein] synthase II (EC 2.3.1.179). Genes: fabF (NSE01_32430, A0A512AP03)
  a fatty acyl-[ACP] + malonyl-[ACP] + H(+) = a 3-oxoacyl-[ACP] + holo-[ACP] + CO2 [RHEA:22836]
  (9Z)-hexadecenoyl-[ACP] + malonyl-[ACP] + H(+) = 3-oxo-(11Z)-octadecenoyl-[ACP] + holo-[ACP] + CO2 [RHEA:55040]
Other members. Genes: NSE01_01900 (A0A512AF81), NSE01_24740 (A0A512ALP5), acpP (NSE01_32420, A0A512ANX1)
